A KEGG organism pathway
Organism: Pseudomonas savastanoi pv. phaseolicola 1448A (Prokaryotes > Bacteria > other Gammaproteobacteria > Pseudomonas)
Genes are placed on KEGG's reference pathway by orthology. The organism may not use every step.

Genes:
- htpG (PSPPH_1987): heat shock protein HtpG [K04079]
- PSPPH_0948: tRNA-Met [K14230]
- PSPPH_3786: tRNA-Met [K14230]
- PSPPH_3787: tRNA-Met [K14230]
- PSPPH_4192: tRNA-Met [K14230]
- PSPPH_4687: tRNA-Met [K14230]
- PSPPH_4688: tRNA-Met [K14230]
- dnaK (PSPPH_4206): dnaK protein [K04043]
- groEL (PSPPH_4077): chaperonin, 60 kDa [K04077; EC 5.6.1.7]
- PSPPH_0291: cation transport protein chaC [K07232; EC 4.3.2.7]

Name of this pathway: Integrated stress response (ISR) signaling pathway - Pseudomonas savastanoi pv. phaseolicola 1448A
KEGG pathway psp04156
Class: Cellular Processes > Cell growth and death
